A KEGG organism pathway
Organism: Halalkalibacterium halodurans (Prokaryotes > Bacteria > Bacilli > Halalkalibacterium)
The steps and any description are KEGG's general ones. This genome's genes are matched to them by orthology.

## Reactions
L-Asparagine => L-Aspartate. L-Asparagine + H2O <=> L-Aspartate + Ammonia (R00485, EC 3.5.1.1). Catalysed by L-asparaginase: BH1624.
3-Cyano-L-alanine => gamma-Glutamyl-beta-cyanoalanine. 3-Cyano-L-alanine + L-Glutamate <=> gamma-Glutamyl-beta-cyanoalanine + H2O (R03970, EC 2.3.2.2). Catalysed by gamma-glutamyltranspeptidase / glutathione hydrolase: BH0867.
3-Aminopropiononitrile => gamma-Glutamyl-beta-aminopropiononitrile. 3-Aminopropiononitrile + L-Glutamate <=> gamma-Glutamyl-beta-aminopropiononitrile + H2O (R03971, EC 2.3.2.2). Catalysed by gamma-glutamyltranspeptidase / glutathione hydrolase: BH0867.
Dhurrin => (S)-4-Hydroxymandelonitrile. Dhurrin + H2O <=> (S)-4-Hydroxymandelonitrile + beta-D-Glucose (R10035, EC 3.2.1.21). Catalysed by beta-glucosidase: BH1908; beta-glucosidase: bglA (BH1923).
Glycine <=> L-Serine. 5,10-Methylenetetrahydrofolate + Glycine + H2O <=> Tetrahydrofolate + L-Serine (R00945, EC 2.1.2.1). Catalysed by glycine hydroxymethyltransferase: glyA (BH3765).
Prunasin => Mandelonitrile. Prunasin + H2O <=> Mandelonitrile + D-Glucose (R02558, EC 3.2.1.21). Catalysed by beta-glucosidase: BH1908; beta-glucosidase: bglA.
Amygdalin => Prunasin. Prunasin + D-Glucose <=> Amygdalin + H2O (R02985, EC 3.2.1.21). Catalysed by beta-glucosidase: BH1908; beta-glucosidase: bglA.
Lotaustralin => (2R)-2-Hydroxy-2-methylbutanenitrile. Lotaustralin + H2O <=> (2R)-2-Hydroxy-2-methylbutanenitrile + beta-D-Glucose (R10039, EC 3.2.1.21). Catalysed by beta-glucosidase: BH1908; beta-glucosidase: bglA.
Linamarin => Acetone cyanohydrin. Linamarin + H2O <=> Acetone cyanohydrin + beta-D-Glucose (R10040, EC 3.2.1.21). Catalysed by beta-glucosidase: BH1908; beta-glucosidase: bglA.

This pathway is Cyanoamino acid metabolism - Halalkalibacterium halodurans.
KEGG pathway bha00460
Class: Metabolism > Metabolism of other amino acids
